Regulation of TP53 Expression and Degradation

Organism: Dictyostelium discoideum
Source: Reactome R-DDI-6806003; GO: regulation of signal transduction by p53 class mediator (GO:1901796)

Inferred computationally, by protein orthology, from the curated human pathway; names of forms and residue numbers follow that pathway's proteins.

Part of: Regulation of TP53 Activity
Contains the pathways:
- Regulation of TP53 Degradation

PMID: 8319905, 12654245, 21814038, 11883935, 23303139, 19293287, 9529249, 16213212, 19250907, 21986495, 17121812, 17499002, 7878469, 11923872, 15103385, 15563468

Participating genes (sub-pathways included) (7): DDB_G0288795, lst8, pdkA, piaA, pkbA, ripA, tor